Organism: Eucalyptus grandis
Source: MapMan bin assignment (PLAZA 5.0)

Genes assigned to this bin (1):
- LOC104415952 (protein SUPPRESSOR OF GENE SILENCING 3)

MapMan bin: Chromatin organisation > DNA methylation > RNA-directed DNA methylation (RdDM) pathway > stabilization factor (SGS3)
Identifier: 12.5.1.3
Parent bin: Chromatin organisation > DNA methylation > RNA-directed DNA methylation (RdDM) pathway
